EMBL GEMs Caulobacter henricii CB4: NAD Metabolism
Organism: Caulobacter henricii CB4
5 reactions and 2 genes.
The model file names no subsystems; reactions are grouped by the subsystem or pathway that their identifiers have in BiGG, VMH, KEGG or MetaCyc, so a group may be only a fragment of its pathway.

reaction | equation | compartment | EC | gene rule | PMID
NADS2: Nicotinate-mononucleotide adenylyltransferase | ATP + Deamino-NAD+ + L-Glutamine + H2O -> AMP + L-Glutamate + H+ + NAD+ + Diphosphate | cytosol | 6.3.5.1 | WP_062150648.1 | -
NMNHYD: Nicotinamide ribonucleotide phosphohydrolase | H2O + NMN -> Phosphate + N Ribosylnicotinamide C11H15N2O5 | cytosol | 3.1.3.5 | WP_062149734.1 | -
PNP: Purine nucleoside phosphorylase | Phosphate + N Ribosylnicotinamide C11H15N2O5 <-> H+ + Nicotinamide + Alpha-D-Ribose 1-phosphate | cytosol | 2.4.2.1 | - | -
NP1: Nucleotide phosphatase | H+ + Nicotinate + Alpha-D-Ribose 1-phosphate -> Phosphate + Nicotinate D-ribonucleoside | cytosol | 2.4.2.1 | - | -
NICRNS: Nicotinate D-ribonucleotide synthase (ATP) | ATP + Nicotinate D-ribonucleoside -> ADP + H+ + Nicotinate D-ribonucleotide | cytosol | 2.7.1.173 | WP_062149734.1 | -